L-tryptophan biosynthesis in Paramesorhizobium salinisoli

Class: Amino-acid biosynthesis. Proteins placed by automatic annotation (unreviewed entries).

Sub-pathway: L-tryptophan from chorismate
Step 1 of 5: anthranilate synthase (EC 4.1.3.27). Genes: DUT91_01965 (A0A368K895)
  chorismate + L-glutamine = anthranilate + pyruvate + L-glutamate + H(+) [RHEA:21732]
Step 2 of 5: anthranilate phosphoribosyltransferase (EC 2.4.2.18). Genes: trpD (DUT91_08540, A0A368K4L4)
  N-(5-phospho-beta-D-ribosyl)anthranilate + diphosphate = 5-phospho-alpha-D-ribose 1-diphosphate + anthranilate [RHEA:11768]
Step 3 of 5: phosphoribosylanthranilate isomerase (EC 5.3.1.24). Genes: trpF (DUT91_18020, A0A368JZB4)
  N-(5-phospho-beta-D-ribosyl)anthranilate = 1-(2-carboxyphenylamino)-1-deoxy-D-ribulose 5-phosphate [RHEA:21540]
Step 4 of 5: indole-3-glycerol-phosphate synthase (EC 4.1.1.48). Genes: trpC (DUT91_08545, A0A368K4L5)
  1-(2-carboxyphenylamino)-1-deoxy-D-ribulose 5-phosphate + H(+) = (1S,2R)-1-C-(indol-3-yl)glycerol 3-phosphate + CO2 + H2O [RHEA:23476]
Step 5 of 5: tryptophan synthase (EC 4.2.1.20). Genes: trpB (DUT91_18025, A0A368JZE2), trpA (DUT91_18035, A0A368K1N8)
  (1S,2R)-1-C-(indol-3-yl)glycerol 3-phosphate + L-serine = D-glyceraldehyde 3-phosphate + L-tryptophan + H2O [RHEA:10532]
